One subsystem of Gut microbiome atlas model msp_0009, a genome-scale metabolic model of [Clostridium] bolteae (metagenomic species pangenome msp_0009): 5 reactions.
The model file names no subsystems; reactions are grouped by the subsystem or pathway that their identifiers have in BiGG, VMH, KEGG or MetaCyc, so a group may be only a fragment of its pathway.

- H2O + 3-phosphoadenylylsulfate → Phosphate + H+ + APS in the cytosol. 3'-Phospho-5'-adenylyl sulfate 3'(2')-phosphohydrolase (EC 3.1.3.7), no gene assigned.
- H2O + O2 + S → H+ + Sulfite in the cytosol. Sulfur:oxygen oxidoreductase (EC 1.13.11.18), no gene assigned.
- 3 NADPH + 4 H+ + Sulfite → 3 H2O + 3 NADP + H2S in the cytosol. hydrogen-sulfide:NADP+ oxidoreductase (EC 1.8.1.2, 1.8.2.2), no gene assigned.
- Sulfite + Thiocyanate → HCN + H2S2O3 in the cytosol. thiosulfate:cyanide sulfurtranserase (EC 2.8.1.1), no gene assigned.
- 3-phosphoadenylylsulfate + trdrd → Adenosine 3-5-bisphosphate + Sulfite + trdox in the cytosol. adenosine 3',5'-bisphosphate,sulfite:oxidized-thioredoxin oxidoreductase (EC 1.8.4.8), no gene assigned.

Subsystem: Sulfur metabolism